# Chromatin organisation > nucleosome remodeling > SWR1 chromatin remodeling complex > helicase component RVB

Organism: Medicago truncatula
Source: MapMan bin assignment (PLAZA 5.0)

Genes assigned to this bin (3):
- Medtr6g023370
- Medtr3g104080
- Medtr3g061640

Identifier: 12.4.4.5
Parent bin: Chromatin organisation > nucleosome remodeling > SWR1 chromatin remodeling complex
